One subsystem of AGORA2 Lachnospiraceae nov ERR2230050, a genome-scale metabolic model of Lachnospiraceae nov ERR2230050, version 2.01: 19 reactions and 16 genes.
Reactions are grouped by the subsystem they have in other AGORA2 strains.

- L-aspartate + H2O + O2 -> Hydrogen peroxide + Ammonium + Oxaloacetate in the cytoplasm. L-aspartate oxidase (EC 1.4.3.16), encoded by ERR2230050.contigs.RAST.CDS.5224.
- L-aspartate + NAD+ -> 2 H+ + Iminoaspartate + NADH in the cytoplasm. L-aspartate oxidase (EC 1.4.3.16), encoded by ERR2230050.contigs.RAST.CDS.1779.
- Dihydroxyacetone phosphate + Iminoaspartate -> 2 H2O + phosphate + quinolinate(2-) in the cytoplasm. quinolinate synthase (EC 4.1.99.-), encoded by ERR2230050.contigs.RAST.CDS.5223.
- 2 H+ + 5-Phospho-alpha-D-ribose 1-diphosphate + quinolinate(2-) -> CO2 + Nicotinate D-ribonucleotide + Diphosphate in the cytoplasm. Nicotinate-Nucleotide Diphosphorylase (Carboxylating) (EC 2.4.2.19), encoded by ERR2230050.contigs.RAST.CDS.5225.
- ATP + H+ + Nicotinate D-ribonucleotide -> Deamino-NAD+ + Diphosphate in the cytoplasm. Nicotinate-Nucleotide Adenylyltransferase (EC 2.7.7.1, 2.7.7.18), encoded by ERR2230050.contigs.RAST.CDS.2527.
- ATP + Deamino-NAD+ + Ammonium -> AMP + H+ + NAD+ + Diphosphate in the cytoplasm. NAD synthase (nh3) (EC 6.3.1.5, 6.3.5.1), encoded by ERR2230050.contigs.RAST.CDS.3731.
- ATP + Deamino-NAD+ + L-glutamine + H2O -> AMP + L-glutamate + H+ + NAD+ + Diphosphate in the cytoplasm. NAD Synthase (Glutamine-Hydrolysing) (EC 6.3.5.1), encoded by ERR2230050.contigs.RAST.CDS.3731.
- 5,6-Dimethylbenzimidazole + Nicotinate D-ribonucleotide -> N1-(5-Phospho-alpha-D-ribosyl)-5,6-dimethylbenzimidazole + H+ + Nicotinate in the cytoplasm. Nicotinate-nucleotide dimethylbenzimidazole phosphoribosyltransferase (EC 2.4.2.21), encoded by ERR2230050.contigs.RAST.CDS.5442.
- H+ + Nicotinate + 5-Phospho-alpha-D-ribose 1-diphosphate -> Nicotinate D-ribonucleotide + Diphosphate in the cytoplasm. NAPRTase (EC 2.4.2.11), encoded by ERR2230050.contigs.RAST.CDS.3701.
- H2O + Nicotinate D-ribonucleotide -> Nicotinate D-ribonucleoside + phosphate in the cytoplasm. Nicotinate D-Ribonucleotide Phosphohydrolase (EC 3.1.3.-, 3.1.3.5), encoded by ERR2230050.contigs.RAST.CDS.1961.
- H+ + Nicotinate + alpha-D-Ribose 1-phosphate <-> Nicotinate D-ribonucleoside + phosphate in the cytoplasm. nucleotide phosphatase (EC 2.4.2.1), encoded by ERR2230050.contigs.RAST.CDS.4329 or ERR2230050.contigs.RAST.CDS.4195 or ERR2230050.contigs.RAST.CDS.4453.
- L-aspartate + Fumarate -> H+ + Iminoaspartate + Succinate in the cytoplasm. L-aspartate oxidase (EC 1.4.3.16), no gene assigned.
- L-aspartate + O2 -> Hydrogen peroxide + H+ + Iminoaspartate in the cytoplasm. L-aspartate oxidase (EC 1.4.3.16), encoded by ERR2230050.contigs.RAST.CDS.5224.
- L-aspartate + NADP+ -> 2 H+ + Iminoaspartate + NADPH in the cytoplasm. L-aspartate:nad[c]P+ oxidoreductase (deaminating) (EC 1.4.1.21), encoded by ERR2230050.contigs.RAST.CDS.1779.
- ATP + NAD+ -> ADP + H+ + NADP+ in the cytoplasm. NAD Kinase (EC 2.7.1.23), encoded by ERR2230050.contigs.RAST.CDS.1755.
- dTTP + NAD+ -> dTDP + H+ + NADP+ in the cytoplasm. NAD kinase (dTTP) (EC 2.7.1.23), encoded by ERR2230050.contigs.RAST.CDS.1755.
- Hydrogen peroxide + H+ + NADH -> 2 H2O + NAD+ in the cytoplasm. NADH peroxidase, encoded by ERR2230050.contigs.RAST.CDS.4094.
- phosphate + N-Ribosylnicotinamide <-> H+ + Nicotinamide + alpha-D-Ribose 1-phosphate in the cytoplasm. Purine-Nucleoside Phosphorylase (EC 2.4.2.-, 2.4.2.1), encoded by ERR2230050.contigs.RAST.CDS.4453 or ERR2230050.contigs.RAST.CDS.4329 or ERR2230050.contigs.RAST.CDS.4195 or ERR2230050.contigs.RAST.CDS.5726.
- H2O + Nicotinamide -> Nicotinate + Ammonium in the cytoplasm. nicotinamidase (EC 3.5.1.19), encoded by ERR2230050.contigs.RAST.CDS.2178.

Subsystem: NAD metabolism